# Photosynthesis > photophosphorylation > Cytb6/f to PS-I electron carriers > plastocyanin copper-protein (PetE)

Organism: Physcomitrium patens
Source: MapMan bin assignment (PLAZA 5.0)

Genes assigned to this bin (3):
- LOC112274486 (plastocyanin, chloroplastic)
- LOC112272722 (plastocyanin, chloroplastic)
- LOC112295042 (plastocyanin, chloroplastic)

Identifier: 1.1.3.1
Parent bin: Photosynthesis > photophosphorylation > Cytb6/f to PS-I electron carriers
